D-alanine biosynthesis in Desulfoscipio gibsoniae DSM 7213

Class: Amino-acid biosynthesis. Proteins placed by automatic annotation (unreviewed entries).

Sub-pathway: D-alanine from L-alanine
Step 1 of 1: alanine racemase (EC 5.1.1.1). Genes: Desgi_2126 (R4KM17)
  L-alanine = D-alanine [RHEA:20249]
